Organism: Nocardioides marmorisolisilvae. Proteins placed by automatic annotation (unreviewed entries).

Sub-pathway: isopentenyl diphosphate from 1-deoxy-D-xylulose 5-phosphate
Step 1 of 6: 1-deoxy-D-xylulose-5-phosphate reductoisomerase (EC 1.1.1.267). Genes: dxr (EFL95_12770, A0A3N0DW46)
  2-C-methyl-D-erythritol 4-phosphate + NADP(+) = 1-deoxy-D-xylulose 5-phosphate + NADPH + H(+) [RHEA:13717]
Step 3 of 6: 4-(cytidine 5'-diphospho)-2-C-methyl-D-erythritol kinase (EC 2.7.1.148). Genes: ispE (EFL95_04195, A0A3N0DS51)
  4-CDP-2-C-methyl-D-erythritol + ATP = 4-CDP-2-C-methyl-D-erythritol 2-phosphate + ADP + H(+) [RHEA:18437]
Step 4 of 6: 2-C-methyl-D-erythritol 2,4-cyclodiphosphate synthase (EC 4.6.1.12). Genes: ispF (EFL95_15610, A0A3N0DP86)
  4-CDP-2-C-methyl-D-erythritol 2-phosphate = 2-C-methyl-D-erythritol 2,4-cyclic diphosphate + CMP [RHEA:23864]
Step 5 of 6: (E)-4-hydroxy-3-methylbut-2-enyl-diphosphate synthase (flavodoxin) (EC 1.17.7.3). Genes: ispG (EFL95_12760, A0A3N0DWJ4)
  (2E)-4-hydroxy-3-methylbut-2-enyl diphosphate + oxidized [flavodoxin] + H2O + 2 H(+) = 2-C-methyl-D-erythritol 2,4-cyclic diphosphate + reduced [flavodoxin] [RHEA:43604]
Step 6 of 6: 4-hydroxy-3-methylbut-2-enyl diphosphate reductase (EC 1.17.7.4). Genes: ispH (EFL95_00245, A0A3N0DZ16)
  isopentenyl diphosphate + 2 oxidized [2Fe-2S]-[ferredoxin] + H2O = (2E)-4-hydroxy-3-methylbut-2-enyl diphosphate + 2 reduced [2Fe-2S]-[ferredoxin] + 2 H(+) [RHEA:24488]
  dimethylallyl diphosphate + 2 oxidized [2Fe-2S]-[ferredoxin] + H2O = (2E)-4-hydroxy-3-methylbut-2-enyl diphosphate + 2 reduced [2Fe-2S]-[ferredoxin] + 2 H(+) [RHEA:24825]

Pathway: isopentenyl diphosphate biosynthesis via DXP pathway (isoprenoid biosynthesis) in Nocardioides marmorisolisilvae.
